One subsystem of Gut microbiome atlas model msp_0298, a genome-scale metabolic model of unclassified Christensenellaceae-Catabacteriaceae (metagenomic species pangenome msp_0298): 13 reactions.
The model file names no subsystems; reactions are grouped by the subsystem or pathway that their identifiers have in BiGG, VMH, KEGG or MetaCyc, so a group may be only a fragment of its pathway.

- H2O + Glycerophosphocholine => Glycerol-3-phosphate + Choline in the cytosol. sn-Glycero-3-phosphocholine glycerophosphohydrolase (EC 3.1.4.2, 3.1.4.46), no gene assigned.
- FAD + Glycerol-3-phosphate <=> Glycerone-phosphate + FADH2 in the cytosol. sn-Glycerol-3-phosphate:(acceptor) 2-oxidoreductase (EC 1.1.99.5), no gene assigned.
- NADH + H+ + Glycerone-phosphate => NAD + Glycerol-3-phosphate in the cytosol. sn-Glycerol-3-phosphate:NAD+ 2-oxidoreductase (EC 1.1.1.8, 1.1.1.94, 1.1.1.261), no gene assigned.
- Glycerol-3-phosphate + CDP-diacylglycerol => CMP + Phosphatidylglycerophosphate in the cytosol. CDPdiacylglycerol:sn-glycerol-3-phosphate 3-phosphatidyltransferase (EC 2.7.8.5), no gene assigned.
- H2O + Phosphatidylglycerophosphate => Phosphate + H+ + Phosphatidylglycerol in the cytosol. Phosphatidylglycerophosphate phosphohydrolase (EC 3.1.3.27), no gene assigned.
- CDP-diacylglycerol + Phosphatidylglycerol => CMP + Cardiolipin in the cytosol. rxn06081 (EC 2.7.8.-), no gene assigned.
- NADPH + H+ + Glycerone-phosphate => NADP + Glycerol-3-phosphate in the cytosol. sn-Glycerol-3-phosphate:NADP+ 2-oxidoreductase (EC 1.1.1.261, 1.1.1.94), no gene assigned.
- H2O + Glycerophosphoethanolamine => Glycerol-3-phosphate + Aminoethanol in the cytosol. sn-Glycero-3-phosphoethanolamine glycerophosphohydrolase (EC 3.1.4.2, 3.1.4.46), no gene assigned.
- CTP + 1,2-diacyl-sn-glycerol 3-phosphate <=> PPi + CDP-diacylglycerol in the cytosol. CTP:phosphatidate cytidyltransferase (EC 2.7.7.41), no gene assigned.
- H+ + ps_BS => CO2 + Phosphatidylethanolamine in the cytosol. Phsophatidyl-L-serine carboxy-lyase (EC 4.1.1.65), no gene assigned.
- S-Adenosyl-L-methionine + Phosphatidylethanolamine => S-Adenosyl-homocysteine + H+ + Phosphatidyl-N-methylethanolamine in the cytosol. S-Adenosyl-L-methionine:phosphatidylethanolamine N-methyltransferase (EC 2.1.1.17), no gene assigned.
- S-Adenosyl-homocysteine + H+ + Lecithin => S-Adenosyl-L-methionine + Phosphatidyl-N-dimethylethanolamine in the cytosol. S-Adenosyl-L-methionine:phosphatidyl-N-methylethanolamine (EC 2.1.1.71), no gene assigned.
- S-Adenosyl-L-methionine + Phosphatidyl-N-methylethanolamine <=> S-Adenosyl-homocysteine + Phosphatidyl-N-dimethylethanolamine in the cytosol. S-Adenosyl-L-methionine:phosphatidyl-N-methylethanolamine (EC 2.1.1.71), no gene assigned.

Subsystem: Glycerophospholipid metabolism